# Non-homologous end-joining - Sulfitobacter dubius
KEGG pathway sdub03450
Organism: Sulfitobacter dubius (Prokaryotes > Bacteria > Alphaproteobacteria > Sulfitobacter)
Genes are placed on KEGG's reference pathway by orthology. The organism may not use every step.
Only part of this genome's gene assignments is listed here.
Class: Genetic Information Processing > Replication and repair

Nonhomologous end joining (NHEJ) eliminates DNA double-strand breaks (DSBs) by direct ligation. NHEJ involves binding of the KU heterodimer to double-stranded DNA ends, recruitment of DNA-PKcs (MRX complex in yeast), processing of ends, and recruitment of the DNA ligase IV (LIG4)-XRCC4 complex, which brings about ligation. A recent study shows that bacteria accomplish NHEJ using just two proteins (Ku and DNA ligase), whereas eukaryotes require many factors. NHEJ repairs DSBs at all stages of the cell cycle, bringing about the ligation of two DNA DSBs without the need for sequence homology, and so is error-prone.

## Genes
* ligD (R1T39_01045): bifunctional non-homologous end joining protein LigD [K01971; EC 6.5.1.1]
* R1T39_01050: Ku protein [K10979]
